UDP-N-acetyl-alpha-D-glucosamine biosynthesis in Acromyrmex echinatior

Class: Nucleotide-sugar biosynthesis. Proteins placed by automatic annotation (unreviewed entries).

Sub-pathway: N-acetyl-alpha-D-glucosamine 1-phosphate from alpha-D-glucosamine 6-phosphate (route I)
Step 1 of 2: glucosamine-phosphate N-acetyltransferase (EC 2.3.1.4). Genes: G5I_02481 (F4WAE5)
  D-glucosamine 6-phosphate + acetyl-CoA = N-acetyl-D-glucosamine 6-phosphate + CoA + H(+) [RHEA:10292]
Step 2 of 2: phosphoacetylglucosamine mutase (EC 5.4.2.3). Genes: G5I_10441 (F4WX72)
  N-acetyl-alpha-D-glucosamine 1-phosphate = N-acetyl-D-glucosamine 6-phosphate [RHEA:23804]

Not placed at a step:
Other members. Genes: G5I_09018 (F4WT43)
